Streptomyces sp. R35
====================

Carbohydrate-active enzymes of this genome, by CAZy family (locus or protein name [GenBank protein]).
Taxonomy ID: 3238630
Lineage: cellular organisms; Bacteria; Bacillati; Actinomycetota; Actinomycetes; Kitasatosporales; Streptomycetaceae; Streptomyces; unclassified Streptomyces
Glycoside Hydrolases (GH) in 212 proteins; GlycosylTransferases (GT) in 76 proteins; Polysaccharide Lyases (PL) in 26 proteins; Carbohydrate Esterases (CE) in 21 proteins; Auxiliary Activitys (AA) in 4 proteins; Carbohydrate-Binding Modules (CBM) in 102 proteins

GH1
  AB5J50_17415 [XDQ62453.1]
  AB5J50_46315 [XDQ67677.1]
  AB5J50_19185 [XDQ62771.1]
GH2
  AB5J50_43125 [XDQ67102.1]
  AB5J50_37820 [XDQ66164.1]
  AB5J50_46690 [XDQ67745.1]
  AB5J50_38845 [XDQ66350.1]
  AB5J50_04940 [XDQ60149.1]
GH3
  AB5J50_33700 [XDQ65395.1]
  AB5J50_18920 [XDQ62725.1]
  AB5J50_15950 [XDQ62189.1]
  AB5J50_30550 [XDQ64818.1]
  AB5J50_33310 [XDQ65322.1]
  AB5J50_08610 [XDQ60836.1]
GH3+CBM6
  AB5J50_35980 [XDQ65821.1]
GH3+CBM92+CBM6
  AB5J50_20230 [XDQ62963.1]
GH4
  AB5J50_18380 [XDQ62627.1]
  AB5J50_43155 [XDQ67108.1]
GH5
  AB5J50_45390 [XDQ67506.1]
  AB5J50_46970 [XDQ67800.1]
GH5+CBM2
  AB5J50_32365 [XDQ65149.1]
  AB5J50_22975 [XDQ63458.1]
GH5+CBM46
  AB5J50_43910 (fragment) [XDQ67242.1]
  AB5J50_43695 [XDQ67203.1]
GH6
  AB5J50_39070 (fragment) [XDQ66390.1]
  AB5J50_19435 [XDQ62815.1]
  AB5J50_43885 [XDQ67238.1]
  AB5J50_09370 [XDQ68544.1]
GH10
  AB5J50_38820 [XDQ66346.1]
  AB5J50_30095 [XDQ64736.1]
GH10+CBM13+GH62
  AB5J50_26670 [XDQ64111.1]
GH10+CBM2
  AB5J50_30560 [XDQ64820.1]
GH10+GH62
  AB5J50_43890 [XDQ67239.1]
GH12
  AB5J50_36015 [XDQ65827.1]
  AB5J50_36030 [XDQ65830.1]
GH13
  AB5J50_34580 (TreS) [XDQ65560.1]
  AB5J50_04050 [XDQ59988.1]
  AB5J50_04055 (TreS) [XDQ59989.1]
  AB5J50_12830 [XDQ61609.1]
  AB5J50_06095 [XDQ60362.1]
  AB5J50_43315 [XDQ67139.1]
  AB5J50_34585 [XDQ65561.1]
  AB5J50_14675 [XDQ61953.1]
  AB5J50_33625 [XDQ65380.1]
  AB5J50_38340 (TreY) [XDQ66261.1]
  AB5J50_14655 [XDQ61949.1]
GH13+CBM20+CBM20
  AB5J50_14645 [XDQ61947.1]
GH13+CBM41+CBM41+CBM48+GH13
  AB5J50_14640 (PulA) [XDQ61946.1]
GH15
  AB5J50_41805 [XDQ66862.1]
  AB5J50_12090 [XDQ61467.1]
  AB5J50_11725 [XDQ68576.1]
  AB5J50_48315 [XDQ68987.1]
GH16+CBM13
  AB5J50_46385 [XDQ67689.1]
GH16+CBM6
  AB5J50_43035 [XDQ67085.1]
GH18
  AB5J50_09245 [XDQ60950.1]
  AB5J50_29450 [XDQ64617.1]
  AB5J50_17210 [XDQ62413.1]
GH18+CBM5
  AB5J50_42710 [XDQ67025.1]
GH20
  AB5J50_19095 [XDQ62757.1]
  AB5J50_19980 [XDQ68674.1]
  AB5J50_45775 [XDQ67575.1]
  AB5J50_31210 [XDQ68806.1]
GH23
  AB5J50_24120 [XDQ63668.1]
  AB5J50_29740 [XDQ64671.1]
GH25
  AB5J50_34765 [XDQ65594.1]
  AB5J50_33735 [XDQ65402.1]
  AB5J50_12175 [XDQ61484.1]
GH26
  AB5J50_30395 [XDQ64789.1]
  AB5J50_30375 [XDQ64786.1]
GH27+CBM13
  AB5J50_43900 [XDQ67240.1]
GH27+CBM35
  AB5J50_04205 [XDQ60019.1]
GH27+CBM35+CBM13
  AB5J50_05140 [XDQ60185.1]
GH27+CBM51
  AB5J50_07020 [XDQ60539.1]
GH28
  AB5J50_38680 [XDQ66322.1]
GH28+GH29+CBM32+GH27+GH18
  AB5J50_42285 [XDQ66950.1]
GH29
  AB5J50_46210 [XDQ67658.1]
  AB5J50_06430 [XDQ60425.1]
GH29+CBM13
  AB5J50_43720 [XDQ67206.1]
GH29+CBM32
  AB5J50_43790 [XDQ67220.1]
GH30
  AB5J50_19555 [XDQ62839.1]
GH30+CBM13
  AB5J50_35200 [XDQ65677.1]
  AB5J50_38865 [XDQ66354.1]
GH31
  AB5J50_20220 (YicI) [XDQ62961.1]
  AB5J50_42935 [XDQ67065.1]
  AB5J50_36020 [XDQ65828.1]
  AB5J50_09030 [XDQ60912.1]
GH32
  AB5J50_49840 [XDQ68290.1]
  AB5J50_49860 [XDQ68294.1]
GH33
  AB5J50_17375 [XDQ62446.1]
  AB5J50_14910 [XDQ61998.1]
  AB5J50_42345 [XDQ66962.1]
GH35
  AB5J50_27920 [XDQ64338.1]
  AB5J50_46215 [XDQ67659.1]
  AB5J50_13455 [XDQ61727.1]
  AB5J50_27925 [XDQ64339.1]
  AB5J50_16135 [XDQ62221.1]
GH35+CBM51
  AB5J50_50120 [XDQ68334.1]
GH36
  AB5J50_43705 [XDQ68932.1]
  AB5J50_44485 [XDQ67342.1]
  AB5J50_17015 [XDQ62380.1]
  AB5J50_04230 [XDQ60023.1]
  AB5J50_24630 [XDQ63747.1]
GH38
  AB5J50_45400 [XDQ67508.1]
  AB5J50_43160 [XDQ67109.1]
GH39
  AB5J50_11350 [XDQ61333.1]
GH39+CBM35+CBM35+CBM35
  AB5J50_07135 [XDQ60562.1]
GH39+CBMnc
  AB5J50_35815 [XDQ65789.1]
GH42
  AB5J50_03335 [XDQ59864.1]
  AB5J50_24625 [XDQ63746.1]
  AB5J50_06350 [XDQ60409.1]
  AB5J50_36005 [XDQ65826.1]
GH43
  AB5J50_04800 [XDQ60123.1]
  AB5J50_16075 [XDQ62212.1]
  AB5J50_48995 [XDQ68151.1]
  AB5J50_16145 [XDQ62223.1]
GH43+CBM13
  AB5J50_38740 [XDQ66331.1]
  AB5J50_39170 [XDQ66407.1]
GH43+CBM42
  AB5J50_45755 [XDQ67571.1]
  AB5J50_45750 [XDQ67570.1]
  AB5J50_39165 [XDQ66406.1]
GH43+CBM91
  AB5J50_12455 [XDQ61538.1]
  AB5J50_38580 [XDQ66305.1]
  AB5J50_43895 [XDQ68934.1]
  AB5J50_43700 [XDQ67204.1]
GH43+GH43
  AB5J50_12405 [XDQ61528.1]
GH46
  AB5J50_39375 [XDQ66444.1]
  AB5J50_13560 [XDQ61747.1]
GH51
  AB5J50_10200 [XDQ61118.1]
  AB5J50_16140 [XDQ62222.1]
GH54+CBM42
  AB5J50_15380 [XDQ62083.1]
GH63
  AB5J50_17155 [XDQ68639.1]
  AB5J50_44780 [XDQ67392.1]
GH64
  AB5J50_04290 [XDQ68499.1]
GH65
  AB5J50_45640 [XDQ67551.1]
  AB5J50_40325 [XDQ66611.1]
GH74
  AB5J50_36000 [XDQ65825.1]
GH74+CBM2
  AB5J50_42200 [XDQ66935.1]
GH75
  AB5J50_42240 [XDQ66943.1]
  AB5J50_05925 [XDQ60332.1]
GH77
  AB5J50_18290 (MalQ) [XDQ62611.1]
GH78
  AB5J50_48765 [XDQ68118.1]
GH85
  AB5J50_45395 [XDQ67507.1]
GH87+CBM32
  AB5J50_43320 [XDQ68929.1]
GH92
  AB5J50_37700 [XDQ66141.1]
  AB5J50_37710 [XDQ66143.1]
  AB5J50_45315 [XDQ67491.1]
GH93+CBM13
  AB5J50_03330 [XDQ59863.1]
GH95
  AB5J50_04200 [XDQ60018.1]
  AB5J50_36010 [XDQ68854.1]
GH99
  AB5J50_42540 [XDQ66997.1]
GH101
  AB5J50_13460 [XDQ61728.1]
GH105
  AB5J50_47455 [XDQ67884.1]
  AB5J50_42275 [XDQ66948.1]
GH114
  AB5J50_46655 [XDQ67738.1]
GH115
  AB5J50_30090 [XDQ64735.1]
GH127
  AB5J50_35795 [XDQ65786.1]
GH135
  AB5J50_14360 [XDQ61898.1]
GH136+CBM16+CBM16
  AB5J50_49000 [XDQ68152.1]
GH141
  AB5J50_38440 [XDQ66280.1]
GH146
  AB5J50_39155 [XDQ66405.1]
GH154
  AB5J50_40300 [XDQ66606.1]
  AB5J50_46220 [XDQ67660.1]
  AB5J50_38760 [XDQ66335.1]
GH171
  AB5J50_11120 [XDQ61288.1]
GH176
  AB5J50_17160 [XDQ62403.1]
  AB5J50_36640 [XDQ65940.1]
GH178
  AB5J50_15455 [XDQ62097.1]
GH184
  AB5J50_32745 [XDQ65220.1]
GHnc
  AB5J50_11900 [XDQ61432.1]
  AB5J50_13325 [XDQ61703.1]
  AB5J50_47550 [XDQ67900.1]
  AB5J50_18640 [XDQ62674.1]
  AB5J50_15130 [XDQ62039.1]
  AB5J50_32965 [XDQ65258.1]
GHnc+CBM50
  AB5J50_45290 [XDQ67487.1]
  AB5J50_21035 [XDQ63109.1]
  AB5J50_21030 [XDQ63108.1]
  AB5J50_11580 [XDQ61376.1]
  AB5J50_11585 [XDQ61377.1]
GT1
  AB5J50_03600 [XDQ59908.1]
  AB5J50_46985 [XDQ68968.1]
  AB5J50_21985 [XDQ63277.1]
  AB5J50_03620 [XDQ59912.1]
  AB5J50_05610 [XDQ60276.1]
  AB5J50_05635 [XDQ60281.1]
GT2
  AB5J50_31355 [XDQ64964.1]
  AB5J50_20310 [XDQ62977.1]
  AB5J50_09205 [XDQ60942.1]
  AB5J50_20305 [XDQ62976.1]
  AB5J50_31870 [XDQ65057.1]
  AB5J50_06615 [XDQ60460.1]
  AB5J50_24790 [XDQ63773.1]
  AB5J50_25525 [XDQ63905.1]
  AB5J50_11330 [XDQ61329.1]
  AB5J50_30370 [XDQ68789.1]
  AB5J50_20415 [XDQ62997.1]
  AB5J50_30410 [XDQ64792.1]
  AB5J50_31860 [XDQ65055.1]
  AB5J50_20350 [XDQ62985.1]
  AB5J50_20675 [XDQ63045.1]
  AB5J50_07875 [XDQ60699.1]
  AB5J50_20315 [XDQ62978.1]
  AB5J50_38160 [XDQ66229.1]
  AB5J50_42560 [XDQ67001.1]
  AB5J50_01270 (MftF) [XDQ59537.1]
  AB5J50_17750 [XDQ62512.1]
  AB5J50_19425 [XDQ62813.1]
  AB5J50_30390 [XDQ68790.1]
  AB5J50_17815 [XDQ62525.1]
  AB5J50_26320 [XDQ64047.1]
GT4
  AB5J50_15465 [XDQ62099.1]
  AB5J50_18625 [XDQ62672.1]
  AB5J50_32950 [XDQ65256.1]
  AB5J50_07950 [XDQ60713.1]
  AB5J50_42840 [XDQ68925.1]
  AB5J50_07910 [XDQ60705.1]
  AB5J50_18600 [XDQ62668.1]
  AB5J50_20410 [XDQ62996.1]
  AB5J50_23610 (MshA) [XDQ63571.1]
  AB5J50_14370 (PelF) [XDQ61900.1]
  AB5J50_14140 [XDQ61855.1]
  AB5J50_09145 [XDQ60930.1]
  AB5J50_45305 (GlgA) [XDQ68951.1]
  AB5J50_09790 [XDQ61052.1]
  AB5J50_11750 [XDQ61408.1]
  AB5J50_02565 [XDQ59750.1]
  AB5J50_09150 [XDQ60931.1]
  AB5J50_16200 [XDQ62234.1]
GT20
  AB5J50_23310 [XDQ63518.1]
GT28
  AB5J50_13870 (MurG) [XDQ61805.1]
  AB5J50_28930 [XDQ64522.1]
GT35
  AB5J50_34595 [XDQ65563.1]
GT39
  AB5J50_07970 [XDQ68529.1]
  AB5J50_21415 [XDQ63177.1]
GT51
  AB5J50_19685 [XDQ62861.1]
  AB5J50_25310 [XDQ63866.1]
  AB5J50_27440 [XDQ64248.1]
  AB5J50_32245 [XDQ65127.1]
  AB5J50_15775 [XDQ62154.1]
GT81
  AB5J50_23305 [XDQ63517.1]
GT87
  AB5J50_15595 [XDQ62122.1]
  AB5J50_06280 [XDQ60397.1]
  AB5J50_17665 [XDQ62499.1]
  AB5J50_23140 (fragment) [XDQ68711.1]
GT119
  AB5J50_33820 [XDQ65419.1]
  AB5J50_17880 (RodA) [XDQ62538.1]
  AB5J50_13875 (FtsW) [XDQ61806.1]
  AB5J50_25630 [XDQ63922.1]
GTnc
  AB5J50_20615 [XDQ63033.1]
  AB5J50_28070 [XDQ64368.1]
  AB5J50_11530 [XDQ61368.1]
  AB5J50_11335 [XDQ61330.1]
  AB5J50_44400 [XDQ67325.1]
PL1
  AB5J50_12420 [XDQ61531.1]
  AB5J50_25940 [XDQ63979.1]
  AB5J50_47170 [XDQ67835.1]
  AB5J50_12470 [XDQ61541.1]
  AB5J50_12435 [XDQ61534.1]
PL1+CE8
  AB5J50_12450 [XDQ61537.1]
  AB5J50_23945 [XDQ63635.1]
PL3
  AB5J50_47175 [XDQ67836.1]
  AB5J50_12390 [XDQ61525.1]
PL4
  AB5J50_38750 [XDQ66333.1]
  AB5J50_12395 [XDQ61526.1]
PL8
  AB5J50_47315 [XDQ67858.1]
  AB5J50_46180 [XDQ67653.1]
PL8+CBM96
  AB5J50_40295 [XDQ66605.1]
PL9
  AB5J50_47255 [XDQ67849.1]
  AB5J50_12415 [XDQ61530.1]
  AB5J50_12400 [XDQ61527.1]
PL11
  AB5J50_44505 [XDQ67346.1]
  AB5J50_42195 [XDQ68917.1]
PL12
  AB5J50_07925 [XDQ60708.1]
PL26
  AB5J50_44495 [XDQ67344.1]
  AB5J50_09860 [XDQ61062.1]
PL38
  AB5J50_09360 [XDQ60973.1]
PL42
  AB5J50_46140 [XDQ67645.1]
PLnc
  AB5J50_23600 [XDQ63569.1]
CE1
  AB5J50_02570 [XDQ59751.1]
CE1+CBM2
  AB5J50_46400 [XDQ67692.1]
CE4
  AB5J50_39095 [XDQ66393.1]
  AB5J50_28935 [XDQ64523.1]
  AB5J50_45500 [XDQ67528.1]
CE4+GT2
  AB5J50_29460 [XDQ64619.1]
  AB5J50_20170 [XDQ62952.1]
CE7
  AB5J50_05995 [XDQ60343.1]
CE8
  AB5J50_12425 [XDQ61532.1]
  AB5J50_12430 [XDQ61533.1]
CE9
  AB5J50_23335 (NagA) [XDQ63523.1]
CE12
  AB5J50_12440 [XDQ61535.1]
  AB5J50_38755 [XDQ66334.1]
CE14
  AB5J50_32685 (MshB) [XDQ65210.1]
  AB5J50_27405 [XDQ64243.1]
  AB5J50_31805 (McA) [XDQ68813.1]
  AB5J50_40695 [XDQ66667.1]
CEnc+CBM13
  AB5J50_43710 [XDQ67205.1]
AA10
  AB5J50_19405 [XDQ62810.1]
  AB5J50_38230 [XDQ66241.1]
  AB5J50_11395 [XDQ61342.1]
AA10+CBM2
  AB5J50_37695 [XDQ66140.1]
CBM2
  AB5J50_38915 [XDQ66363.1]
CBM2+GH18
  AB5J50_34160 [XDQ65481.1]
  AB5J50_19240 [XDQ62782.1]
CBM2+GH48
  AB5J50_42205 [XDQ66936.1]
CBM2+GH5
  AB5J50_42210 [XDQ66937.1]
CBM2+GH6
  AB5J50_42215 [XDQ66938.1]
CBM3+GHnc
  AB5J50_45780 [XDQ67576.1]
CBM6
  AB5J50_42445 [XDQ66980.1]
CBM11+GH3
  AB5J50_35205 [XDQ65678.1]
CBM12+GH19
  AB5J50_04790 [XDQ60122.1]
CBM13
  AB5J50_47460 [XDQ67885.1]
  AB5J50_26675 [XDQ64112.1]
  AB5J50_31340 [XDQ64961.1]
  AB5J50_29100 (fragment) [XDQ68780.1]
CBM13+CE2
  AB5J50_43715 [XDQ68933.1]
CBM13+GH18
  AB5J50_47470 [XDQ67886.1]
CBM13+GH39
  AB5J50_44775 [XDQ67391.1]
CBM13+GH55
  AB5J50_47465 [XDQ68975.1]
CBM13+GH62
  AB5J50_43795 [XDQ67221.1]
CBM16+GH18
  AB5J50_43175 [XDQ67112.1]
  AB5J50_32040 [XDQ65089.1]
  AB5J50_35940 [XDQ65813.1]
CBM25+CBM25+GH13
  AB5J50_06425 [XDQ60424.1]
CBM32
  AB5J50_06895 [XDQ60514.1]
CBM32+CBM32+GH55
  AB5J50_48370 [XDQ68050.1]
CBM35
  AB5J50_23345 [XDQ63525.1]
  AB5J50_42290 [XDQ66951.1]
CBM35+PL9
  AB5J50_36535 [XDQ65922.1]
CBM42
  AB5J50_12705 [XDQ61586.1]
CBM47+CBM13+GH141
  AB5J50_43800 [XDQ67222.1]
CBM48+GH13
  AB5J50_38350 (GlgX) [XDQ66263.1]
  AB5J50_38310 (TreZ) [XDQ66255.1]
  AB5J50_34570 (GlgB) [XDQ65558.1]
  AB5J50_33635 (GlgB) [XDQ65382.1]
  AB5J50_04065 (GlgB) [XDQ59991.1]
  AB5J50_34690 (GlgX) [XDQ65582.1]
  AB5J50_33665 (GlgX) [XDQ65388.1]
  AB5J50_04035 (GlgX) [XDQ59986.1]
CBM50
  AB5J50_26620 [XDQ64102.1]
  AB5J50_44490 [XDQ67343.1]
CBM50+GHnc
  AB5J50_29620 [XDQ64649.1]
CBM61+GH53
  AB5J50_06345 [XDQ60408.1]
CBM63
  AB5J50_06865 [XDQ60508.1]
  AB5J50_43690 [XDQ67202.1]
CBM108+CBM108
  AB5J50_38685 [XDQ68880.1]
CBMnc
  AB5J50_20825 [XDQ63073.1]
  AB5J50_46765 [XDQ67760.1]
  AB5J50_45680 [XDQ67557.1]
  AB5J50_24260 [XDQ63693.1]
  AB5J50_19090 [XDQ62756.1]